Organism: Diversispora epigaea. Proteins placed by automatic annotation (unreviewed entries).

Member: tRNA carboxymethyluridine synthase (EC 2.3.1.311). Genes: Glove_187g19 (A0A397IUX1)
  uridine(34) in tRNA + acetyl-CoA + S-adenosyl-L-methionine + H2O = 5-(carboxymethyl)uridine(34) in tRNA + 5'-deoxyadenosine + L-methionine + CoA + 2 H(+) [RHEA:61020]
Other members. Genes: Glove_682g24 (A0A397G2T0), UBA4 (Glove_578g35, A0A397G948), Glove_306g48 (A0A397HYF6), Glove_209g82 (A0A397IIC6), NCS2 (Glove_209g99, A0A397IIL5), NCS6 (Glove_69g66, A0A397JCD7), Glove_63g90 (A0A397JFU0), URM1 (Glove_46g179, A0A397JJ27), Glove_53g22 (A0A397JNY8)

Pathway: 5-methoxycarbonylmethyl-2-thiouridine-tRNA biosynthesis (trna modification) in Diversispora epigaea.
